Organism: Riemerella columbipharyngis. Proteins placed by automatic annotation (unreviewed entries).

Sub-pathway: AMP from IMP
Step 1 of 2: adenylosuccinate synthase (EC 6.3.4.4). Genes: purA (SAMN05421544_12116, A0A1G7FAT2)
  IMP + L-aspartate + GTP = N(6)-(1,2-dicarboxyethyl)-AMP + GDP + phosphate + 2 H(+) [RHEA:15753]
Step 2 of 2: adenylosuccinate lyase (EC 4.3.2.2). Genes: SAMN05421544_11220 (A0A1G7DR15)
  (2S)-2-[5-amino-1-(5-phospho-beta-D-ribosyl)imidazole-4-carboxamido]succinate = 5-amino-1-(5-phospho-beta-D-ribosyl)imidazole-4-carboxamide + fumarate [RHEA:23920]
  N(6)-(1,2-dicarboxyethyl)-AMP = fumarate + AMP [RHEA:16853]

Pathway: AMP biosynthesis via de novo pathway (purine metabolism) in Riemerella columbipharyngis.
